One subsystem of AGORA2 Lachnospiraceae nov ERR1022351, a genome-scale metabolic model of Lachnospiraceae nov ERR1022351, version 2.01: 29 reactions and 18 genes.
Reactions are grouped by the subsystem they have in other AGORA2 strains.

1. CDP-glycerol polyglycerophosphate glycerophosphotransferase
   N-Acetyl-beta-D-mannosaminyl-1,4-N-acetyl-D- glucosaminyldiphosphoundecaprenol + 45 CDPglycerol <-> 45 CMP + 45 H+ + Prenol-45n teichoic acid  (cytoplasm)

2. D-alanine-polyphosphoribitol ligase
   45 D-alanine + 45 ATP + Prenol-45n teichoic acid -> 45 AMP + 45 H2O + 45 Diphosphate + Prenol-45n teichoic acid-alanine substituted  (cytoplasm)

3. Teichoic acid D-alanine substituted export
   Peptidoglycan polymer (n-1 subunits) + Prenol-45n teichoic acid-alanine substituted <-> glycerol teichoic acid (n=45), linked, D-ala substituted + Undecaprenyl phosphate  (cytoplasm)

4. UDP-N-acetylglucosamine:undecaprenylphosphate N-acetylglucosamine -1-phosphate transferase, EC 2.7.8.33
   UDP-N-acetyl-alpha-D-glucosamine(2-) + Undecaprenyl phosphate -> UMP + Undecaprenyl diphospho N-acetyl-glucosamine  (cytoplasm)

5. Minor teichoic acid synthesis (n=30)
   H2O + 30 UDP-N-acetyl-D-galactosamine(2-) + 30 UDPglucose <-> minor teichoic acid (acetylgalactosamine glucose phosphate, n=30) + 30 UDP + 30 UMP  (cytoplasm)

6. phospho-N-acetylmuramoyl-pentapeptide-transferase (gamma-glutamate), EC 2.7.8.13
   UDP-N-acetylmuramoyl-L-alanyl-gamma-D-glutamyl-L-lysyl-D-alanyl-D-alanine + Undecaprenyl phosphate -> Undecaprenyl-diphospho-N-acetylmuramoyl-L-alanyl-gamma-D-glutamyl-L-lysyl-D-alanyl-D-alanine + UMP  (cytoplasm)
   Genes: ERR1022351.contigs.RAST.CDS.1328

7. UDP-N-acetylglucosamine-N-acetylmuramyl-(pentapeptide)pyrophosphoryl-undecaprenol N-acetylglucosamine transferase, EC 2.4.1.227
   Undecaprenyl-diphospho-N-acetylmuramoyl-L-alanyl-gamma-D-glutamyl-L-lysyl-D-alanyl-D-alanine + UDP-N-acetyl-alpha-D-glucosamine(2-) -> H+ + Undecaprenyl-diphospho-N-acetylmuramoyl-(N-acetylglucosamine)-L-alanyl-gamma-D-glutamyl-L-lysyl-D-alanyl-D-alanine + UDP  (cytoplasm)
   Genes: ERR1022351.contigs.RAST.CDS.1904

8. glutamine synthetase (uaaGgla), EC 6.3.1.2
   ATP + Ammonium + Undecaprenyl-diphospho-N-acetylmuramoyl-(N-acetylglucosamine)-L-alanyl-gamma-D-glutamyl-L-lysyl-D-alanyl-D-alanine -> ADP + H+ + phosphate + Undecaprenyl-diphospho-N-acetylmuramoyl-(N-acetylglucosamine)-L-alanyl-D-isoglutaminyl-L-lysyl-D-alanyl-D-alanine  (cytoplasm)
   Genes: ERR1022351.contigs.RAST.CDS.3148 or ERR1022351.contigs.RAST.CDS.3398

9. phospho-N-acetylmuramoyl-pentapeptide-transferase (meso-2,6-diaminopimelate), EC 2.7.8.13
   Undecaprenyl phosphate + UDP-N-acetylmuramoyl-L-alanyl-D-glutamyl-meso-2,6-diaminopimeloyl-D-alanyl-D-alanine -> Undecaprenyl-diphospho-N-acetylmuramoyl-L-alanyl-D-glutamyl-meso-2,6-diaminopimeloyl-D-alanyl-D-alanine + UMP  (cytoplasm)
   Genes: ERR1022351.contigs.RAST.CDS.1328

10. UDP-N-acetylglucosamine-N-acetylmuramyl-(pentapeptide)pyrophosphoryl-undecaprenol N-acetylglucosamine transferase, EC 2.4.1.227
   UDP-N-acetyl-alpha-D-glucosamine(2-) + Undecaprenyl-diphospho-N-acetylmuramoyl-L-alanyl-D-glutamyl-meso-2,6-diaminopimeloyl-D-alanyl-D-alanine -> H+ + Undecaprenyl-diphospho-N-acetylmuramoyl-(N-acetylglucosamine)-L-ala-D-glu-meso-2,6-diaminopimeloyl-D-ala-D-ala + UDP  (cytoplasm)
   Genes: ERR1022351.contigs.RAST.CDS.1904

11. glutamine synthetase (uaagmda), EC 6.3.1.2
   ATP + Ammonium + Undecaprenyl-diphospho-N-acetylmuramoyl-(N-acetylglucosamine)-L-ala-D-glu-meso-2,6-diaminopimeloyl-D-ala-D-ala -> ADP + H+ + phosphate + Undecaprenyl-diphospho-N-acetylmuramoyl-(N-acetylglucosamine)-L-alanyl-D-glutaminyl-meso-2,6-diaminopimeloyl-D-alanyl-D-alanine  (cytoplasm)
   Genes: ERR1022351.contigs.RAST.CDS.3148 or ERR1022351.contigs.RAST.CDS.3398

12. Peptidoglycan subunit synthesis
   Peptidoglycan polymer (n-1 subunits) + H+ + Undecaprenyl-diphospho-N-acetylmuramoyl-(N-acetylglucosamine)-L-ala-D-glu-meso-2,6-diaminopimeloyl-D-ala-D-ala -> Peptidoglycan polymer (n subunits) + CO2 + Undecaprenyl diphosphate  (cytoplasm)
   Genes: ERR1022351.contigs.RAST.CDS.3117 or ERR1022351.contigs.RAST.CDS.2813 or ERR1022351.contigs.RAST.CDS.3309

13. undecaprenyl-diphosphatase, EC 3.6.1.27
   H2O + Undecaprenyl diphosphate -> H+ + phosphate + Undecaprenyl phosphate  (cytoplasm)
   Genes: ERR1022351.contigs.RAST.CDS.2376

14. Teichoic acid glucose substituted export
   Peptidoglycan polymer (n-1 subunits) + Prenol-45n teichoic acid-glucose substituted <-> glycerol teichoic acid (n=45), linked, glucose substituted + Undecaprenyl phosphate  (cytoplasm)

15. Teichoic acid unsubstituted export
   Peptidoglycan polymer (n-1 subunits) + Prenol-45n teichoic acid <-> glycerol teichoic acid (n=45), linked, unsubstituted + Undecaprenyl phosphate  (cytoplasm)

16. Polyglycerol-phosphate alpha-glucosyltransferase
   Prenol-45n teichoic acid + 45 UDPglucose <-> 45 H+ + Prenol-45n teichoic acid-glucose substituted + 45 UDP  (cytoplasm)

17. glucosamine-1-phosphate N-acetyltransferase, EC 2.3.1.157
   Acetyl-CoA + D-Glucosamine 1-phosphate -> N-Acetyl-D-glucosamine 1-phosphate + CoA + H+  (cytoplasm)
   Genes: unknown gene and ERR1022351.contigs.RAST.CDS.3433

18. glutamine synthetase (uaaAgld), EC 6.3.1.2
   ATP + Ammonium + Undecaprenyl-diphospho-N-acetylmuramoyl-(N-acetylglucosamine)-L-alanyl-D-glutamyl-L-lysyl-D-alanyl-D-alanine -> ADP + H+ + phosphate + Undecaprenyl-diphospho-N-acetylmuramoyl-(N-acetylglucosamine)-L-alanyl-D-glutaminyl-L-lysyl-D-alanyl-D-alanine  (cytoplasm)
   Genes: ERR1022351.contigs.RAST.CDS.3398 or ERR1022351.contigs.RAST.CDS.3148

19. Hexadecanoyl(palmitoyl)-glycerol-3-phosphate O-acyltransferase
   Glycerol 3-phosphate + fa6coa,Iso-C16:0 CoA Isohexadecanoyl-CoA <-> 1-hexadecanoyl-sn-glycerol 3-phosphate + CoA  (cytoplasm)
   Genes: ERR1022351.contigs.RAST.CDS.1996 and ERR1022351.contigs.RAST.CDS.2085

20. phosphoglucosamine mutase, EC 5.4.2.10
   D-Glucosamine 1-phosphate <-> D-Glucosamine 6-phosphate  (cytoplasm)
   Genes: ERR1022351.contigs.RAST.CDS.108

21. Stearoyl-glycerol-3-phosphate O-acyltransferase
   Glycerol 3-phosphate + Stearoyl-CoA (n-C18:0CoA) -> 1-octadecanoyl-sn-glycerol 3-phosphate + CoA  (cytoplasm)
   Genes: ERR1022351.contigs.RAST.CDS.2085 and ERR1022351.contigs.RAST.CDS.1996

22. Tetradecanoyl-CoA(myristoyl)-glycerol-3-phosphate O-acyltransferase
   Glycerol 3-phosphate + Tetradecanoyl-CoA (n-C14:0CoA) <-> 1-tetradecanoyl-sn-glycerol 3-phosphate + CoA  (cytoplasm)
   Genes: ERR1022351.contigs.RAST.CDS.1996 and ERR1022351.contigs.RAST.CDS.2085

23. DTDP-4-Dehydrorhamnose 3, 5-Epimerase, EC 5.1.3.13
   dTDP-4-dehydro-6-deoxy-alpha-D-glucose(2-) -> dTDP-4-dehydro-6-deoxy-L-mannose(2-)  (cytoplasm)
   Genes: ERR1022351.contigs.RAST.CDS.2542

24. UDP-N-acetylenolpyruvoylglucosamine reductase, EC 1.1.1.158
   H+ + NADPH + UDP-N-acetyl-3-O-(1-carboxyvinyl)-D-glucosamine -> NADP+ + UDP-N-acetylmuramate  (cytoplasm)
   Genes: ERR1022351.contigs.RAST.CDS.738

25. UDP-N-acetylmuramoyl-L-alanine synthetase, EC 6.3.2.8
   L-alanine + ATP + UDP-N-acetylmuramate -> ADP + H+ + phosphate + UDP-N-acetylmuramoyl-L-alanine  (cytoplasm)
   Genes: ERR1022351.contigs.RAST.CDS.2327

26. UDP-N-acetylmuramoyl-L-alanyl-D-glutamate synthetase, EC 6.3.2.9
   ATP + D-Glutamate + UDP-N-acetylmuramoyl-L-alanine -> ADP + H+ + phosphate + UDP-N-acetylmuramoyl-L-alanyl-D-glutamate  (cytoplasm)
   Genes: ERR1022351.contigs.RAST.CDS.1327

27. UDP-N-acetylmuramoyl-L-alanyl-D-glutamyl-meso-2,6-diaminopimelate synthetase, EC 6.3.2.13
   meso-2,6-Diaminoheptanedioate + ATP + UDP-N-acetylmuramoyl-L-alanyl-D-glutamate -> ADP + H+ + phosphate + UDP-N-acetylmuramoyl-L-alanyl-D-gamma-glutamyl-meso-2,6-diaminopimelate  (cytoplasm)
   Genes: ERR1022351.contigs.RAST.CDS.1347

28. UDP-N-acetylmuramoyl-L-alanyl-D-glutamyl-meso-2,6-diaminopimeloyl-D-alanyl-D-alanine synthetase, EC 6.3.2.15
   D-Alanyl-D-alanine + ATP + UDP-N-acetylmuramoyl-L-alanyl-D-gamma-glutamyl-meso-2,6-diaminopimelate -> ADP + H+ + phosphate + UDP-N-acetylmuramoyl-L-alanyl-D-glutamyl-meso-2,6-diaminopimeloyl-D-alanyl-D-alanine  (cytoplasm)

29. Undecaprenyl diphosphate synthase, EC 2.5.1.31
   Farnesyl diphosphate + 8 Isopentenyl diphosphate -> 8 Diphosphate + Undecaprenyl diphosphate  (cytoplasm)
   Genes: ERR1022351.contigs.RAST.CDS.696

Genes: ERR1022351.contigs.RAST.CDS.3433, ERR1022351.contigs.RAST.CDS.3398, ERR1022351.contigs.RAST.CDS.3148, ERR1022351.contigs.RAST.CDS.1996, ERR1022351.contigs.RAST.CDS.2085, ERR1022351.contigs.RAST.CDS.1328, ERR1022351.contigs.RAST.CDS.3117, ERR1022351.contigs.RAST.CDS.2813, ERR1022351.contigs.RAST.CDS.3309, ERR1022351.contigs.RAST.CDS.108, ERR1022351.contigs.RAST.CDS.2542, ERR1022351.contigs.RAST.CDS.1347, ERR1022351.contigs.RAST.CDS.1904, ERR1022351.contigs.RAST.CDS.1327, ERR1022351.contigs.RAST.CDS.2327, ERR1022351.contigs.RAST.CDS.738, ERR1022351.contigs.RAST.CDS.2376, ERR1022351.contigs.RAST.CDS.696

Subsystem: Cell wall biosynthesis